S-adenosylmethioninamine biosynthesis in Petrotoga sibirica

Class: Amine and polyamine biosynthesis. Proteins placed by automatic annotation (unreviewed entries).

Sub-pathway: S-adenosylmethioninamine from S-adenosyl-L-methionine
Step 1 of 1: adenosylmethionine decarboxylase (EC 4.1.1.50). Genes: speH (C8D74_11533, A0A4R8EJA3)
  S-adenosyl-L-methionine + H(+) = S-adenosyl 3-(methylsulfanyl)propylamine + CO2 [RHEA:15981]
